# LOC105158699 targets

Organism: Sesamum indicum
Source: PlantRegMap
Method: promoter scan with the factor's binding motif, no further support

Genes with the motif in their promoter (264):
LOC105157700, LOC105157417, LOC105174488, LOC105169846, LOC105171730, LOC105178112, LOC105170234, LOC105176606, LOC105160279, LOC105173651, LOC105174197, LOC105169432, LOC105158043, LOC105158815, LOC105175277, LOC105156015, LOC105156996, LOC105164977, LOC105177174, LOC105180351, LOC105156450, LOC105162864, LOC105178599, LOC105155905, LOC105171146,
LOC105170617, LOC105174268, LOC105173699, LOC105178875, LOC105170395, LOC105172904, LOC105159310, LOC105157082, LOC105160182, LOC105171056, LOC105165192, LOC105166509, LOC105172535, LOC105172109, LOC105166104, LOC105173475, LOC105173684, LOC105161606, LOC105175381, LOC105162118, LOC105180309, LOC105169165, TRNAD-GUC, LOC105177547, LOC105170784,
LOC105158814, LOC105180057, LOC105167616, LOC105163872, LOC105175560, LOC105161648, LOC105176203, LOC105169425, LOC105174709, LOC105164041, LOC105169130, LOC105170333, LOC105173448, LOC105167541, LOC105168000, LOC105176683, LOC105165049, LOC105178567, LOC105159626, LOC105164570, LOC105180126, LOC105168157, LOC105156963, LOC105176420, LOC105173537,
LOC105170215, LOC105167999, LOC105171685, LOC105180041, LOC105159377, LOC105155834, LOC105160165, LOC105160436, LOC105173273, LOC105168312, LOC105164666, LOC105174260, LOC105164934, LOC105174966, LOC105163766, LOC105175499, LOC105159060, LOC105165362, LOC105175565, LOC105165373, LOC105172041, LOC105158807, LOC105165493, LOC105173688, LOC105179987,
LOC105179220, LOC105173634, LOC105167900, LOC105166764, LOC105160079, LOC105174377, LOC105156705, LOC105178689, LOC105171815, LOC105156769, LOC105178640, TRNAS-CGA, LOC105177916, LOC105164098, LOC105159716, LOC105178933, LOC105175295, LOC105172975, LOC105160174, LOC105180187, LOC105172974, LOC105175379, LOC105163853, LOC105168340, LOC105158040,
LOC105159741, LOC105160685, LOC105173029, LOC105164699, LOC105178245, LOC105161251, LOC105175433, LOC105173484, LOC105179658, LOC105174149, LOC105167269, LOC105165915, LOC105172528, LOC105158323, LOC105174698, LOC105158523, LOC105178706, LOC105162605, LOC105171672, LOC105170137, LOC105178403, LOC105166917, LOC105162212, LOC105157435, LOC105168997,
LOC105169609, LOC105167852, LOC105166037, LOC105157706, LOC105164561, LOC105158849, LOC105160810, LOC105179548, LOC105156914, LOC105175680, LOC105172144, LOC105175089, LOC105155677, LOC105177104, LOC105176301, LOC105176985, LOC105172093, LOC105168153, LOC105156004, LOC105171850, LOC105158260, LOC105157251, LOC105173126, LOC105175762, LOC105173025,
LOC105178809, LOC105178094, LOC105178153, LOC105178721, LOC105170057, LOC105157425, TRNAQ-UUG, LOC105159945, LOC105166381, LOC105168543, LOC105176646, LOC105156302, LOC105174089, LOC105178128, LOC105165715, LOC105160309, LOC105161083, LOC105166318, LOC105159684, LOC105175483, LOC105174946, LOC105168581, LOC105173131, LOC105156287, LOC105158071,
LOC105178351, LOC105173353, LOC105171122, LOC105163441, LOC105168862, LOC105178136, LOC105179909, LOC105177476, LOC105164890, LOC105170243, LOC105175596, LOC105161229, LOC105156499, LOC105168857, LOC105173074, LOC105156916, LOC105163077, LOC105161676, LOC105161305, LOC105168737, LOC105156168, LOC105178447, LOC105159920, LOC105173674, LOC105156193,
LOC105175836, LOC105175633, LOC105163692, LOC105169785, LOC105155978, LOC105171234, LOC105155866, LOC105172313, LOC105177340, LOC105157266, LOC105173700, LOC105160135, LOC105178870, LOC105156305, LOC105172467, LOC105171809, LOC105159835, LOC105169995, LOC105157429, LOC105170936, LOC105164979, LOC105179019, LOC105175736, LOC105157415, LOC105160075,
LOC105157042, LOC105172928, LOC105155928, LOC105169137, LOC105160306, LOC105176393, LOC105167607, LOC105162279, LOC105155940, LOC105163221, LOC105157413, LOC105173741, LOC105166849, LOC105172094

Product: dehydration-responsive element-binding protein 1E
